A KEGG organism pathway
Organism: Proteus vulgaris (Prokaryotes > Bacteria > Enterobacteria > Proteus)
Derived from the reference map by orthology, which does not show that the pathway is active here.

[Reaction sequence 1]
Step 1: UDP-N-acetyl-alpha-D-glucosamine => UDP-3-O-(3-hydroxytetradecanoyl)-N-acetylglucosamine. (3R)-3-Hydroxytetradecanoyl-[acyl-carrier protein] + UDP-N-acetyl-alpha-D-glucosamine <=> Acyl-carrier protein + UDP-3-O-(3-hydroxytetradecanoyl)-N-acetylglucosamine (R04567, EC 2.3.1.129). Catalysed by UDP-N-acetylglucosamine acyltransferase: CRN77_07635.
Step 2: UDP-3-O-(3-hydroxytetradecanoyl)-N-acetylglucosamine => UDP-3-O-(3-hydroxytetradecanoyl)-D-glucosamine. UDP-3-O-(3-hydroxytetradecanoyl)-N-acetylglucosamine + H2O <=> UDP-3-O-(3-hydroxytetradecanoyl)-D-glucosamine + Acetate (R04587, EC 3.5.1.108). Catalysed by UDP-3-O-[3-hydroxymyristoyl] N-acetylglucosamine deacetylase: lpxC (CRN77_08775).
Step 3: UDP-3-O-(3-hydroxytetradecanoyl)-D-glucosamine => UDP-2,3-bis(3-hydroxytetradecanoyl)glucosamine. UDP-3-O-(3-hydroxytetradecanoyl)-D-glucosamine + (3R)-3-Hydroxytetradecanoyl-[acyl-carrier protein] <=> UDP-2,3-bis(3-hydroxytetradecanoyl)glucosamine + Acyl-carrier protein (R04550, EC 2.3.1.191). Catalysed by UDP-3-O-[3-hydroxymyristoyl] glucosamine N-acyltransferase: lpxD (CRN77_07625).
Step 4: UDP-2,3-bis(3-hydroxytetradecanoyl)glucosamine => Lipid X. UDP-2,3-bis(3-hydroxytetradecanoyl)glucosamine + H2O <=> UMP + Lipid X (R04549, EC 3.6.1.54). Catalysed by UDP-2,3-diacylglucosamine hydrolase: CRN77_08180.
Step 5: UDP-2,3-bis(3-hydroxytetradecanoyl)glucosamine + Lipid X => Lipid A disaccharide. UDP-2,3-bis(3-hydroxytetradecanoyl)glucosamine + Lipid X <=> UDP + Lipid A disaccharide (R04606, EC 2.4.1.182). Catalysed by lipid-A-disaccharide synthase: CRN77_07640.
Step 6: Lipid A disaccharide => 2,3,2'3'-Tetrakis(3-hydroxytetradecanoyl)-D-glucosaminyl-1,6-beta-D-glucosamine 1,4'-bisphosphate. ATP + Lipid A disaccharide <=> ADP + 2,3,2'3'-Tetrakis(3-hydroxytetradecanoyl)-D-glucosaminyl-1,6-beta-D-glucosamine 1,4'-bisphosphate (R04657, EC 2.7.1.130). Catalysed by tetraacyldisaccharide 4'-kinase: CRN77_16245.
Step 7: 2,3,2'3'-Tetrakis(3-hydroxytetradecanoyl)-D-glucosaminyl-1,6-beta-D-glucosamine 1,4'-bisphosphate => 3-Deoxy-D-manno-octulosonyl-lipid IV(A). 2,3,2'3'-Tetrakis(3-hydroxytetradecanoyl)-D-glucosaminyl-1,6-beta-D-glucosamine 1,4'-bisphosphate + CMP-3-deoxy-D-manno-octulosonate <=> 3-Deoxy-D-manno-octulosonyl-lipid IV(A) + CMP (R04658, EC 2.4.99.12). Catalysed by 3-deoxy-D-manno-octulosonic-acid transferase: CRN77_03885.
Step 8: 3-Deoxy-D-manno-octulosonyl-lipid IV(A) => KDO2-lipid IVA. 3-Deoxy-D-manno-octulosonyl-lipid IV(A) + CMP-3-deoxy-D-manno-octulosonate <=> KDO2-lipid IVA + CMP (R05074, EC 2.4.99.13). Catalysed by 3-deoxy-D-manno-octulosonic-acid transferase: CRN77_03885.
Step 9: KDO2-lipid IVA => Lauroyl-KDO2-lipid IV(A). Dodecanoyl-[acyl-carrier protein] + KDO2-lipid IVA <=> Lauroyl-KDO2-lipid IV(A) + Acyl-carrier protein (R05146, EC 2.3.1.241). Catalysed by Kdo2-lipid IVA lauroyltransferase/acyltransferase: CRN77_10445.
Step 10: Lauroyl-KDO2-lipid IV(A) => KDO2-lipid A. Tetradecanoyl-[acp] + Lauroyl-KDO2-lipid IV(A) <=> KDO2-lipid A + Acyl-carrier protein (R05075, EC 2.3.1.243). Catalysed by lauroyl-Kdo2-lipid IVA myristoyltransferase: msbB (CRN77_12255).

[Further reactions]
Undecaprenyl phosphate alpha-L-Ara4N + 2,3,2'3'-Tetrakis(3-hydroxytetradecanoyl)-D-glucosaminyl-1,6-beta-D-glucosamine 1,4'-bisphosphate => Lipid IIA. Undecaprenyl phosphate alpha-L-Ara4N + 2,3,2'3'-Tetrakis(3-hydroxytetradecanoyl)-D-glucosaminyl-1,6-beta-D-glucosamine 1,4'-bisphosphate <=> Lipid IIA + di-trans,poly-cis-Undecaprenyl phosphate (R09773, EC 2.4.2.43). Catalysed by 4-amino-4-deoxy-L-arabinose transferase: CRN77_18025, CRN77_13910.
Lipid IIA => Lipid IIB. Palmitoylphosphatidylcholine + Lipid IIA <=> 2-Acyl-sn-glycero-3-phosphocholine + Lipid IIB (R12206, EC 2.3.1.251). Catalysed by lipid IVA palmitoyltransferase: CRN77_11050.
2,3,2'3'-Tetrakis(3-hydroxytetradecanoyl)-D-glucosaminyl-1,6-beta-D-glucosamine 1,4'-bisphosphate => Lipid IVB. Palmitoylphosphatidylcholine + 2,3,2'3'-Tetrakis(3-hydroxytetradecanoyl)-D-glucosaminyl-1,6-beta-D-glucosamine 1,4'-bisphosphate <=> 2-Acyl-sn-glycero-3-phosphocholine + Lipid IVB (R12187, EC 2.3.1.251). Catalysed by lipid IVA palmitoyltransferase: CRN77_11050.
Undecaprenyl phosphate alpha-L-Ara4N + Lipid IVB => Lipid IIB. Undecaprenyl phosphate alpha-L-Ara4N + Lipid IVB <=> Lipid IIB + di-trans,poly-cis-Undecaprenyl phosphate (R12207, EC 2.4.2.43). Catalysed by 4-amino-4-deoxy-L-arabinose transferase: CRN77_18025, CRN77_13910.
Deacyl-lipid IVA => Deacyl-lipid IVB. Palmitoylphosphatidylcholine + Deacyl-lipid IVA <=> 2-Acyl-sn-glycero-3-phosphocholine + Deacyl-lipid IVB (R12200, EC 2.3.1.251). Catalysed by lipid IVA palmitoyltransferase: CRN77_11050.
KDO2-lipid IVA => (9Z)-Hexadec-9-enoyl-KDO2-lipid IV(A). Hexadecenoyl-[acyl-carrier protein] + KDO2-lipid IVA <=> (9Z)-Hexadec-9-enoyl-KDO2-lipid IV(A) + Acyl-carrier protein (R10906, EC 2.3.1.242). Catalysed by KDO2-lipid IV(A) palmitoleoyltransferase: CRN77_15535.
(9Z)-Hexadec-9-enoyl-KDO2-lipid IV(A) => Palmitoleoyl-myristoyl-KDO2-lipid A. Tetradecanoyl-[acp] + (9Z)-Hexadec-9-enoyl-KDO2-lipid IV(A) <=> Palmitoleoyl-myristoyl-KDO2-lipid A + Acyl-carrier protein (R12197, EC 2.3.1.243). Catalysed by lauroyl-Kdo2-lipid IVA myristoyltransferase: msbB.
Undecaprenyl phosphate alpha-L-Ara4N + KDO2-lipid A => alpha-Kdo-(2->4)-alpha-Kdo-(2->6)-[4-P-L-Ara4N]-lipid A. KDO2-lipid A + Undecaprenyl phosphate alpha-L-Ara4N <=> alpha-Kdo-(2->4)-alpha-Kdo-(2->6)-[4-P-L-Ara4N]-lipid A + di-trans,poly-cis-Undecaprenyl phosphate (R09781, EC 2.4.2.43). Catalysed by 4-amino-4-deoxy-L-arabinose transferase: CRN77_18025, CRN77_13910.
KDO2-lipid A => KDO2-lipid A 1-diphosphate. di-trans,poly-cis-Undecaprenyl diphosphate + KDO2-lipid A <=> di-trans,poly-cis-Undecaprenyl phosphate + KDO2-lipid A 1-diphosphate (R11186, EC 2.7.4.29). Catalysed by Kdo2-lipid A phosphotransferase: CRN77_15175.
KDO2-lipid A => PEtN-KDO2-lipid A. Phosphatidylethanolamine + KDO2-lipid A <=> 1,2-Diacyl-sn-glycerol + PEtN-KDO2-lipid A (R11204, EC 2.7.8.42). Catalysed by KDO II ethanolaminephosphotransferase: CRN77_01920.
KDO2-lipid A => C16-KDO2-lipid A. Palmitoylphosphatidylcholine + KDO2-lipid A <=> 2-Acyl-sn-glycero-3-phosphocholine + C16-KDO2-lipid A (R12211, EC 2.3.1.251). Catalysed by lipid IVA palmitoyltransferase: CRN77_11050.
D-Arabinose 5-phosphate => 3-Deoxy-D-manno-octulosonate 8-phosphate. 3-Deoxy-D-manno-octulosonate 8-phosphate + Orthophosphate <=> Phosphoenolpyruvate + D-Arabinose 5-phosphate + H2O (R03254, EC 2.5.1.55). Catalysed by 2-dehydro-3-deoxyphosphooctonate aldolase (KDO 8-P synthase): CRN77_12080.
3-Deoxy-D-manno-octulosonate 8-phosphate => 3-Deoxy-D-manno-octulosonate. 3-Deoxy-D-manno-octulosonate 8-phosphate + H2O <=> 3-Deoxy-D-manno-octulosonate + Orthophosphate (R03350, EC 3.1.3.45). Catalysed by 3-deoxy-D-manno-octulosonate 8-phosphate phosphatase (KDO 8-P phosphatase): CRN77_01485.
3-Deoxy-D-manno-octulosonate => CMP-3-deoxy-D-manno-octulosonate. CTP + 3-Deoxy-D-manno-octulosonate <=> Diphosphate + CMP-3-deoxy-D-manno-octulosonate (R03351, EC 2.7.7.38). Catalysed by 3-deoxy-manno-octulosonate cytidylyltransferase (CMP-KDO synthetase): CRN77_16230.
Sedoheptulose 7-phosphate <=> D-glycero-beta-D-manno-Heptose 7-phosphate (R05645, EC 5.3.1.28). Catalysed by D-sedoheptulose 7-phosphate isomerase: gmhA (CRN77_17820).
D-glycero-beta-D-manno-Heptose 7-phosphate => D-glycero-beta-D-manno-Heptose 1,7-bisphosphate. ATP + D-glycero-beta-D-manno-Heptose 7-phosphate <=> ADP + D-glycero-beta-D-manno-Heptose 1,7-bisphosphate (R05646, EC 2.7.1.167). Catalysed by D-beta-D-heptose 7-phosphate kinase / D-beta-D-heptose 1-phosphate adenosyltransferase: CRN77_07220.
D-glycero-beta-D-manno-Heptose 1,7-bisphosphate => D-glycero-beta-D-manno-Heptose 1-phosphate. D-glycero-beta-D-manno-Heptose 1,7-bisphosphate + H2O <=> D-glycero-beta-D-manno-Heptose 1-phosphate + Orthophosphate (R05647, EC 3.1.3.82). Catalysed by D-glycero-D-manno-heptose 1,7-bisphosphate phosphatase: CRN77_07715.
D-glycero-beta-D-manno-Heptose 1-phosphate => ADP-D-glycero-beta-D-manno-heptose. ATP + D-glycero-beta-D-manno-Heptose 1-phosphate <=> Diphosphate + ADP-D-glycero-beta-D-manno-heptose (R05644, EC 2.7.7.70). Catalysed by D-beta-D-heptose 7-phosphate kinase / D-beta-D-heptose 1-phosphate adenosyltransferase: CRN77_07220.
ADP-D-glycero-beta-D-manno-heptose <=> ADP-L-glycero-beta-D-manno-heptose (R05176, EC 5.1.3.20). Catalysed by ADP-L-glycero-D-manno-heptose 6-epimerase: CRN77_03830.
Sedoheptulose 7-phosphate <=> D-glycero-alpha-D-manno-Heptose 7-phosphate (R09769, EC 5.3.1.28). Catalysed by D-sedoheptulose 7-phosphate isomerase: gmhA.
D-glycero-alpha-D-manno-Heptose 1,7-bisphosphate => D-glycero-alpha-D-manno-Heptose 1-phosphate. D-glycero-alpha-D-manno-Heptose 1,7-bisphosphate + H2O <=> D-glycero-alpha-D-manno-Heptose 1-phosphate + Orthophosphate (R09771, EC 3.1.3.83). Catalysed by D-glycero-D-manno-heptose 1,7-bisphosphate phosphatase: CRN77_07715.
Octadecanoyl-[acyl-carrier protein] + H. pylori KDO2-lipid IVA <=> Stearoyl-KDO2-lipid IVA + Acyl-carrier protein (R12193, EC 2.3.1.-). Catalysed by Kdo2-lipid IVA lauroyltransferase/acyltransferase: CRN77_10445.
D-Arabinose 5-phosphate <=> D-Ribulose 5-phosphate (R01530, EC 5.3.1.13). Catalysed by arabinose-5-phosphate isomerase: CRN77_01480.
3-Deoxy-D-manno-octulosonyl-lipid IV(A) + CMP-3-deoxy-D-manno-octulosonate <=> Di[3-deoxy-D-manno-octulosonyl]-lipid IV(A) + CMP (R06285, EC 2.4.99.13). Catalysed by 3-deoxy-D-manno-octulosonic-acid transferase: CRN77_03885.

[Other genes on the map]
CRN77_03840: lipopolysaccharide heptosyltransferase 1 [K02841; EC 2.4.99.23]
CRN77_03835: ADP-heptose--LPS heptosyltransferase [K02843; EC 2.4.99.24]
rfaQ (CRN77_03880): putative lipopolysaccharide heptosyltransferase III [K02849; EC 2.4.99.25]
CRN77_03920: WalO protein [K02849; EC 2.4.99.25]
CRN77_06670: glycosyltransferase [K19354; EC 2.4.1.-]
CRN77_03875: glycosyl transferase family 1 [K02844; EC 2.4.1.-]
CRN77_03905: O-antigen ligase RfaL [K02847; EC 2.4.99.26]

This pathway is Lipopolysaccharide biosynthesis - Proteus vulgaris.
KEGG pathway pvg00540
Class: Metabolism > Glycan biosynthesis and metabolism

[Modules complete in this genome]
KDO2-lipid A biosynthesis, Raetz pathway, LpxL-LpxM type (M00060)
